Pathway: O-Antigen nucleotide sugar biosynthesis - Larimichthys crocea (large yellow croaker)
KEGG pathway lco00541
Organism: Larimichthys crocea (large yellow croaker) (Eukaryotes > Animals > Fishes > other Teleostei)
Projected from a reference pathway through KEGG orthologs, so not all of it need apply to this organism.
Class: Metabolism > Glycan biosynthesis and metabolism

CMP-Neu5Ac/Neu5Gc biosynthesis, animals, UDP-GlcNAc => CMP-Neu5Ac => CMP-Neu5Gc (module M00955, complete in this genome):
Step 1: UDP-N-acetyl-alpha-D-glucosamine => N-Acetyl-D-mannosamine. UDP-N-acetyl-alpha-D-glucosamine + H2O <=> N-Acetyl-D-mannosamine + UDP (R00414, EC 3.2.1.183). Catalysed by bifunctional UDP-N-acetylglucosamine 2-epimerase / N-acetylmannosamine kinase: gne (109138649).
Step 2: N-Acetyl-D-mannosamine => N-Acetyl-D-mannosamine 6-phosphate. ATP + N-Acetyl-D-mannosamine <=> ADP + N-Acetyl-D-mannosamine 6-phosphate (R02705, EC 2.7.1.60). Catalysed by bifunctional UDP-N-acetylglucosamine 2-epimerase / N-acetylmannosamine kinase: gne.
Step 3: N-Acetyl-D-mannosamine 6-phosphate <=> N-Acetylneuraminate 9-phosphate. N-Acetylneuraminate 9-phosphate + Orthophosphate <=> N-Acetyl-D-mannosamine 6-phosphate + Phosphoenolpyruvate + H2O (R04435, EC 2.5.1.56, 2.5.1.57). Catalysed by sialic acid synthase: nansa (104922341).
Step 4: N-Acetylneuraminate 9-phosphate => N-Acetylneuraminate. N-Acetylneuraminate 9-phosphate + H2O <=> N-Acetylneuraminate + Orthophosphate (R01805, EC 3.1.3.29). Catalysed by N-acylneuraminate-9-phosphatase: nanp (104921917).
Step 5: N-Acetylneuraminate <=> CMP-N-acetylneuraminate. CTP + N-Acetylneuraminate <=> Diphosphate + CMP-N-acetylneuraminate (R01117, EC 2.7.7.43). Catalysed by N-acylneuraminate/3-deoxy-D-glycero-D-galacto-nononate cytidylyltransferase: cmasa (104933596).
Step 6: CMP-N-acetylneuraminate => CMP-N-glycoloylneuraminate. CMP-N-acetylneuraminate + 2 Ferrocytochrome b5 + Oxygen + 2 H+ <=> CMP-N-glycoloylneuraminate + 2 Ferricytochrome b5 + H2O (R01115, EC 1.14.18.2). Catalysed by CMP-N-acetylneuraminate monooxygenase: cmah (109138214).

GDP-L-Fuc biosynthesis, GDP-Man => GDP-L-Fuc (module M01016, complete in this genome):
Step 1: GDP-mannose => GDP-4-dehydro-6-deoxy-D-mannose. GDP-mannose <=> GDP-4-dehydro-6-deoxy-D-mannose + H2O (R00888, EC 4.2.1.47). Catalysed by GDPmannose 4,6-dehydratase: gmds (104932397).
Step 2: GDP-4-dehydro-6-deoxy-D-mannose => GDP-L-fucose. GDP-L-fucose + NADP+ <=> GDP-4-dehydro-6-deoxy-D-mannose + NADPH + H+ (R05692, EC 1.1.1.271). Catalysed by GDP-L-fucose synthase: 104924492, tsta3 (104939363), 109140979, 109140986.

Further reactions:
  UDP-glucose => UDP-glucuronate. UDP-glucose + H2O + 2 NAD+ <=> UDP-glucuronate + 2 NADH + 2 H+ (R00286, EC 1.1.1.22). Catalysed by UDPglucose 6-dehydrogenase: ugdh (104934857).
  dTDP-glucose => dTDP-4-oxo-6-deoxy-D-glucose. dTDP-glucose <=> dTDP-4-oxo-6-deoxy-D-glucose + H2O (R06513, EC 4.2.1.46). Catalysed by dTDP-glucose 4,6-dehydratase: tgds (104935045).
  D-Mannose 6-phosphate => 3-Deoxy-D-glycero-D-galacto-non-2-ulopyranosonate 9-phosphate. Phosphoenolpyruvate + D-Mannose 6-phosphate + H2O <=> 3-Deoxy-D-glycero-D-galacto-non-2-ulopyranosonate 9-phosphate + Orthophosphate (R11439, EC 2.5.1.132). Catalysed by sialic acid synthase: nansa.
  3-Deoxy-D-glycero-D-galacto-non-2-ulopyranosonate => CMP-3-deoxy-D-glycero-D-galacto-non-2-ulopyranosonate. CTP + 3-Deoxy-D-glycero-D-galacto-non-2-ulopyranosonate <=> Diphosphate + CMP-3-deoxy-D-glycero-D-galacto-non-2-ulopyranosonate (R11441, EC 2.7.7.92). Catalysed by N-acylneuraminate/3-deoxy-D-glycero-D-galacto-nononate cytidylyltransferase: cmasa.
  D-Mannose 1-phosphate <=> GDP-mannose. GTP + D-Mannose 1-phosphate <=> Diphosphate + GDP-mannose (R00885, EC 2.7.7.13). Catalysed by mannose-1-phosphate guanylyltransferase: gmppb (104940322), gmppaa (109140846).
  Ferrocytochrome b5 + N-Acetylneuraminate => Ferricytochrome b5 + N-Glycoloyl-neuraminate. N-Acetylneuraminate + 2 Ferrocytochrome b5 + Oxygen + 2 H+ <=> N-Glycoloyl-neuraminate + 2 Ferricytochrome b5 + H2O (R01803, EC 1.14.18.2). Catalysed by CMP-N-acetylneuraminate monooxygenase: cmah.
  N-Glycoloyl-neuraminate <=> CMP-N-glycoloylneuraminate. CTP + N-Glycoloyl-neuraminate <=> Diphosphate + CMP-N-glycoloylneuraminate (R04215, EC 2.7.7.43). Catalysed by N-acylneuraminate/3-deoxy-D-glycero-D-galacto-nononate cytidylyltransferase: cmasa.
  Ferricytochrome b5 => Ferrocytochrome b5. NADH + 2 Ferricytochrome b5 <=> NAD+ + 2 Ferrocytochrome b5 + H+ (R00100, EC 1.6.2.2). Catalysed by cytochrome-b5 reductase: cyb5r3 (104924038), 104933349, cyb5r4 (104935658).
  N-Acetylneuraminate => N-Acetyl-D-mannosamine. N-Acetylneuraminate <=> N-Acetyl-D-mannosamine + Pyruvate (R01811, EC 4.1.3.3). Catalysed by N-acetylneuraminate lyase: npl (104918425).
  D-Glucose 1-phosphate <=> UDP-glucose. UTP + D-Glucose 1-phosphate <=> Diphosphate + UDP-glucose (R00289, EC 2.7.7.9). Catalysed by UTP--glucose-1-phosphate uridylyltransferase: 104918527, ugp2b (104931837).
  N-Acetyl-alpha-D-glucosamine 1-phosphate => UDP-N-acetyl-alpha-D-glucosamine. UTP + N-Acetyl-alpha-D-glucosamine 1-phosphate <=> Diphosphate + UDP-N-acetyl-alpha-D-glucosamine (R00416, EC 2.7.7.23). Catalysed by UDP-N-acetylglucosamine/UDP-N-acetylgalactosamine diphosphorylase: uap1 (104930789), uap1l1 (104936036).

Modules complete in this genome:
  CMP-Neu5Ac/Neu5Gc biosynthesis, animals, UDP-GlcNAc => CMP-Neu5Ac => CMP-Neu5Gc (M00955)
  GDP-L-Fuc biosynthesis, GDP-Man => GDP-L-Fuc (M01016)
